Organism: Solanum lycopersicum

Receptors in cell-cell communication lists:
K4ASM0: listed by PlantPhoneDB; from orthologs
K4B0V5: listed by PlantPhoneDB; from orthologs
K4B0V6: listed by PlantPhoneDB; from orthologs
K4BN32: listed by PlantPhoneDB; from orthologs
K4BYJ7: listed by PlantPhoneDB; from orthologs
K4CJW3: listed by PlantPhoneDB; from orthologs
K4CVG3: listed by PlantPhoneDB; from orthologs
K4CVG4: listed by PlantPhoneDB; from orthologs
K4DCJ0: listed by PlantPhoneDB; from orthologs
LOX1.1 (Linoleate 9S-lipoxygenase A): listed by PlantPhoneDB; from orthologs
LOX1.2 (Linoleate 9S-lipoxygenase B): listed by PlantPhoneDB; from orthologs
Q9FT17: listed by PlantPhoneDB; from orthologs
loxF: listed by PlantPhoneDB; from orthologs

Ligand: K4BBL4